Organism: Leptospira dzoumogneensis. Proteins placed by automatic annotation (unreviewed entries).

Member: lipid IVA 3-deoxy-D-manno-octulosonic acid transferase (EC 2.4.99.12). Genes: EHR06_07425 (A0A4Z1AF23)
  lipid IVA (E. coli) + CMP-3-deoxy-beta-D-manno-octulosonate = alpha-Kdo-(2->6)-lipid IVA (E. coli) + CMP + H(+) [RHEA:28066]

Pathway: LPS core biosynthesis (bacterial outer membrane biogenesis) in Leptospira dzoumogneensis.
